Organism: Boechera stricta
Source: PlantRegMap
Method: promoter motif matches that lie in conserved elements or pass the FunTFBS conservation filter

Targets with a functional binding site (FunTFBS) (434):
Bostr.0124s0048, Bostr.0124s0067, Bostr.0556s0091, Bostr.0556s0101, Bostr.0556s0320, Bostr.0556s0327, Bostr.0556s0328, Bostr.0556s0367, Bostr.0556s0456, Bostr.0556s0524, Bostr.0556s0585, Bostr.0556s0596, Bostr.0556s0705, Bostr.0556s0777, Bostr.0568s0024, Bostr.0568s0036, Bostr.0568s0141, Bostr.0568s0144, Bostr.0568s0154, Bostr.0568s0179, Bostr.0568s0464, Bostr.0568s0470, Bostr.0568s0531, Bostr.0568s0541, Bostr.0597s0015,
Bostr.0597s0049, Bostr.0597s0114, Bostr.0597s0171, Bostr.0597s0176, Bostr.0697s0010, Bostr.0697s0054, Bostr.0697s0069, Bostr.0697s0071, Bostr.0697s0120, Bostr.10040s0012, Bostr.10040s0013, Bostr.10040s0238, Bostr.10040s0299, Bostr.10040s0318, Bostr.10064s0013, Bostr.10199s0036, Bostr.10199s0077, Bostr.10273s0216, Bostr.10273s0323, Bostr.10273s0424, Bostr.10273s0459, Bostr.10273s0462, Bostr.10689s0042, Bostr.10689s0056, Bostr.10689s0064,
Bostr.11774s0005, Bostr.11793s0061, Bostr.12302s0007, Bostr.12302s0164, Bostr.12587s0002, Bostr.12659s0072, Bostr.12659s0113, Bostr.12659s0125, Bostr.12659s0202, Bostr.12659s0219, Bostr.12659s0284, Bostr.12659s0369, Bostr.12659s0373, Bostr.12659s0374, Bostr.12659s0385, Bostr.13083s0047, Bostr.13129s0055, Bostr.13129s0155, Bostr.13129s0362, Bostr.13129s0363, Bostr.13129s0403, Bostr.13129s0404, Bostr.13129s0414, Bostr.13129s0425, Bostr.13129s0448,
Bostr.13158s0023, Bostr.13158s0106, Bostr.13158s0282, Bostr.13175s0014, Bostr.13175s0015, Bostr.13175s0029, Bostr.13175s0035, Bostr.13175s0063, Bostr.13208s0047, Bostr.13404s0004, Bostr.13671s0043, Bostr.13671s0052, Bostr.13671s0071, Bostr.13671s0255, Bostr.13671s0283, Bostr.13671s0331, Bostr.13671s0368, Bostr.13671s0387, Bostr.13671s0456, Bostr.13671s0457, Bostr.1460s0029, Bostr.1460s0031, Bostr.1460s0192, Bostr.15654s0062, Bostr.15697s0179,
Bostr.15697s0218, Bostr.15697s0236, Bostr.15697s0254, Bostr.15697s0345, Bostr.15697s0443, Bostr.15774s0051, Bostr.15774s0157, Bostr.15774s0166, Bostr.15774s0167, Bostr.15774s0183, Bostr.16335s0085, Bostr.17584s0008, Bostr.17584s0010, Bostr.1774s0016, Bostr.18351s0019, Bostr.18351s0033, Bostr.18351s0073, Bostr.18351s0276, Bostr.18351s0359, Bostr.18351s0391, Bostr.18351s0439, Bostr.18473s0060, Bostr.18473s0348, Bostr.19046s0035, Bostr.19424s0077,
Bostr.19424s0111, Bostr.19424s0120, Bostr.19424s0179, Bostr.19424s0186, Bostr.19424s0311, Bostr.19424s0420, Bostr.19424s0472, Bostr.19424s0537, Bostr.19424s0567, Bostr.19424s0688, Bostr.19424s0725, Bostr.19424s0954, Bostr.19424s0957, Bostr.19424s0990, Bostr.19424s0991, Bostr.19424s1010, Bostr.19424s1011, Bostr.19424s1076, Bostr.19424s1077, Bostr.19424s1084, Bostr.19427s0008, Bostr.20055s0096, Bostr.20129s0001, Bostr.20129s0015, Bostr.20129s0043,
Bostr.20129s0051, Bostr.20129s0152, Bostr.20129s0191, Bostr.20129s0266, Bostr.20129s0446, Bostr.20129s0495, Bostr.20129s0538, Bostr.20129s0541, Bostr.20903s0041, Bostr.20903s0063, Bostr.20903s0129, Bostr.20903s0166, Bostr.2128s0123, Bostr.2128s0166, Bostr.21942s0016, Bostr.22157s0009, Bostr.22157s0027, Bostr.22157s0106, Bostr.22157s0177, Bostr.22252s0131, Bostr.22252s0184, Bostr.22252s0189, Bostr.22252s0197, Bostr.22252s0198, Bostr.22252s0248,
Bostr.22252s0302, Bostr.22252s0348, Bostr.22495s0006, Bostr.23794s0058, Bostr.23794s0062, Bostr.23794s0116, Bostr.23794s0206, Bostr.23794s0218, Bostr.23794s0225, Bostr.23794s0226, Bostr.23794s0239, Bostr.23794s0241, Bostr.23794s0319, Bostr.23794s0352, Bostr.23794s0353, Bostr.23794s0360, Bostr.23794s0422, Bostr.23794s0436, Bostr.23794s0487, Bostr.23794s0501, Bostr.23794s0502, Bostr.23794s0710, Bostr.23794s0711, Bostr.23794s0838, Bostr.24399s0014,
Bostr.24399s0061, Bostr.24399s0077, Bostr.24513s0031, Bostr.24513s0132, Bostr.24513s0180, Bostr.24513s0213, Bostr.24561s0001, Bostr.25219s0071, Bostr.25219s0117, Bostr.25219s0151, Bostr.25219s0254, Bostr.25219s0256, Bostr.25219s0276, Bostr.25219s0336, Bostr.25219s0337, Bostr.25219s0344, Bostr.25219s0413, Bostr.25219s0479, Bostr.25219s0487, Bostr.25375s0024, Bostr.25463s0062, Bostr.25463s0149, Bostr.25463s0156, Bostr.25542s0017, Bostr.25542s0047,
Bostr.25542s0070, Bostr.25542s0084, Bostr.25542s0122, Bostr.25542s0145, Bostr.25542s0160, Bostr.25542s0210, Bostr.25542s0215, Bostr.2570s0005, Bostr.2570s0028, Bostr.2570s0055, Bostr.2570s0095, Bostr.2570s0188, Bostr.2570s0206, Bostr.2570s0207, Bostr.2570s0268, Bostr.25993s0006, Bostr.25993s0046, Bostr.25993s0069, Bostr.25993s0077, Bostr.25993s0107, Bostr.25993s0144, Bostr.25993s0145, Bostr.25993s0154, Bostr.25993s0223, Bostr.25993s0224,
Bostr.25993s0234, Bostr.25993s0243, Bostr.25993s0337, Bostr.25993s0371, Bostr.25993s0372, Bostr.25993s0506, Bostr.25993s0547, Bostr.25993s0565, Bostr.25993s0566, Bostr.26326s0005, Bostr.2647s0002, Bostr.26527s0045, Bostr.26527s0060, Bostr.26527s0198, Bostr.26527s0302, Bostr.26527s0345, Bostr.26527s0356, Bostr.26527s0363, Bostr.26527s0391, Bostr.26527s0471, Bostr.26675s0004, Bostr.26675s0035, Bostr.26675s0122, Bostr.26675s0124, Bostr.26675s0233,
Bostr.26675s0315, Bostr.26675s0345, Bostr.26833s0015, Bostr.26833s0105, Bostr.26833s0153, Bostr.26833s0166, Bostr.26833s0191, Bostr.26833s0260, Bostr.26833s0284, Bostr.26833s0285, Bostr.26833s0344, Bostr.26833s0359, Bostr.26833s0399, Bostr.26833s0406, Bostr.26833s0427, Bostr.26833s0428, Bostr.26833s0446, Bostr.26833s0498, Bostr.26833s0553, Bostr.26833s0649, Bostr.26833s0650, Bostr.26833s0720, Bostr.26833s0763, Bostr.26833s0833, Bostr.26833s0891,
Bostr.26833s0897, Bostr.26833s0909, Bostr.26833s0974, Bostr.26959s0190, Bostr.26959s0192, Bostr.27895s0125, Bostr.27991s0013, Bostr.27991s0019, Bostr.27991s0020, Bostr.27991s0030, Bostr.27991s0076, Bostr.28243s0032, Bostr.28243s0068, Bostr.28625s0022, Bostr.28625s0320, Bostr.28794s0002, Bostr.2902s0043, Bostr.2902s0159, Bostr.2902s0218, Bostr.2902s0257, Bostr.2902s0275, Bostr.2902s0290, Bostr.29044s0097, Bostr.29223s0041, Bostr.29223s0047,
Bostr.29223s0110, Bostr.29223s0175, Bostr.29246s0010, Bostr.29514s0002, Bostr.29514s0048, Bostr.29827s0264, Bostr.29827s0268, Bostr.29827s0274, Bostr.29827s0295, Bostr.2983s0048, Bostr.2983s0137, Bostr.2983s0223, Bostr.30057s0045, Bostr.30057s0082, Bostr.30275s0007, Bostr.30275s0023, Bostr.30275s0075, Bostr.30275s0086, Bostr.30275s0162, Bostr.30275s0440, Bostr.3148s0043, Bostr.3148s0084, Bostr.3148s0124, Bostr.3288s0083, Bostr.3288s0138,
Bostr.3359s0030, Bostr.3359s0106, Bostr.3640s0040, Bostr.3640s0172, Bostr.3751s0006, Bostr.4824s0045, Bostr.5022s0036, Bostr.5022s0053, Bostr.5022s0057, Bostr.5022s0058, Bostr.5224s0004, Bostr.5325s0043, Bostr.5325s0047, Bostr.5763s0018, Bostr.5763s0067, Bostr.6758s0024, Bostr.6864s0006, Bostr.6864s0031, Bostr.6864s0169, Bostr.6864s0228, Bostr.6864s0229, Bostr.7128s0024, Bostr.7128s0025, Bostr.7128s0113, Bostr.7128s0138,
Bostr.7128s0164, Bostr.7128s0231, Bostr.7128s0270, Bostr.7128s0476, Bostr.7128s0477, Bostr.7128s0547, Bostr.7128s0606, Bostr.7128s0607, Bostr.7128s0644, Bostr.7200s0043, Bostr.7200s0071, Bostr.7200s0143, Bostr.7305s0021, Bostr.7305s0073, Bostr.7867s0029, Bostr.7867s0065, Bostr.7867s0199, Bostr.7867s0232, Bostr.7867s0251, Bostr.7867s0290, Bostr.7867s0326, Bostr.7867s0449, Bostr.7867s0457, Bostr.7867s0467, Bostr.7867s0470,
Bostr.7867s0516, Bostr.7867s0517, Bostr.7867s0571, Bostr.7867s0601, Bostr.7867s0603, Bostr.7867s0634, Bostr.7867s0653, Bostr.7867s0715, Bostr.7867s0799, Bostr.7867s0800, Bostr.7867s0844, Bostr.7867s0866, Bostr.7867s0925, Bostr.7867s0956, Bostr.7867s0973, Bostr.7867s1237, Bostr.7867s1251, Bostr.7867s1259, Bostr.7867s1272, Bostr.7867s1283, Bostr.7867s1299, Bostr.7867s1351, Bostr.7867s1468, Bostr.7867s1469, Bostr.7867s1538,
Bostr.7867s1597, Bostr.7903s0081, Bostr.8819s0057, Bostr.8819s0064, Bostr.9081s0005, Bostr.9345s0001, Bostr.9345s0008, Bostr.9345s0035, Bostr.9638s0090

Targets with a motif in a conserved element (882):
Bostr.6864s0200, Bostr.7903s0131, Bostr.20505s0080, Bostr.0124s0052, Bostr.13129s0250, Bostr.10273s0046, Bostr.0556s0138, Bostr.22252s0040, Bostr.26527s0138, Bostr.12645s0004, Bostr.3148s0035, Bostr.28625s0295, Bostr.29268s0001, Bostr.26527s0441, Bostr.2902s0352, Bostr.23794s0014, Bostr.2021s0132, Bostr.23794s0157, Bostr.29223s0136, Bostr.18351s0311, Bostr.3148s0023, Bostr.7867s1527, Bostr.4824s0069, Bostr.0556s0066, Bostr.4825s0015,
Bostr.23794s0375, Bostr.25219s0001, Bostr.7867s0654, Bostr.25463s0230, Bostr.5325s0096, Bostr.14419s0068, Bostr.26833s0005, Bostr.7867s0927, Bostr.7867s0787, Bostr.6864s0047, Bostr.13158s0353, Bostr.2902s0122, Bostr.23794s0687, Bostr.26675s0405, Bostr.7867s1617, Bostr.30275s0291, Bostr.25993s0174, Bostr.20055s0019, Bostr.23794s0357, Bostr.20129s0182, Bostr.10273s0360, Bostr.13129s0269, Bostr.3640s0004, Bostr.15774s0039, Bostr.15697s0382,
Bostr.24399s0036, Bostr.7867s0732, Bostr.5022s0118, Bostr.30275s0475, Bostr.24399s0001, Bostr.18351s0188, Bostr.2902s0372, Bostr.4824s0071, Bostr.29223s0123, Bostr.26959s0232, Bostr.2983s0088, Bostr.18473s0046, Bostr.25542s0051, Bostr.13158s0095, Bostr.13208s0005, Bostr.25219s0395, Bostr.7867s0053, Bostr.25993s0060, Bostr.7867s0880, Bostr.0697s0016, Bostr.13129s0050, Bostr.13083s0023, Bostr.19424s0906, Bostr.27991s0043, Bostr.28625s0188,
Bostr.5325s0034, Bostr.0124s0014, Bostr.25542s0200, Bostr.24513s0190, Bostr.22252s0041, Bostr.20129s0296, Bostr.3148s0027, Bostr.0568s0211, Bostr.0568s0045, Bostr.19424s0698, Bostr.26675s0037, Bostr.26092s0002, Bostr.15697s0175, Bostr.7867s1423, Bostr.5763s0031, Bostr.6251s0062, Bostr.3359s0102, Bostr.29223s0112, Bostr.2570s0064, Bostr.12659s0360, Bostr.0124s0173, Bostr.22252s0279, Bostr.9638s0084, Bostr.4824s0062, Bostr.7128s0282,
Bostr.26833s0143, Bostr.0568s0513, Bostr.20129s0390, Bostr.7867s0958, Bostr.7128s0240, Bostr.26833s0123, Bostr.30275s0165, Bostr.29827s0277, Bostr.26959s0005, Bostr.7200s0095, Bostr.13129s0110, Bostr.23794s0162, Bostr.5022s0107, Bostr.7128s0324, Bostr.7305s0087, Bostr.23794s0531, Bostr.25993s0230, Bostr.26675s0415, Bostr.12659s0021, Bostr.26527s0392, Bostr.13129s0148, Bostr.23794s0476, Bostr.22252s0108, Bostr.23794s0554, Bostr.25219s0394,
Bostr.13158s0359, Bostr.12659s0094, Bostr.19046s0043, Bostr.4824s0058, Bostr.25542s0161, Bostr.7867s1129, Bostr.0568s0015, Bostr.25219s0383, Bostr.4824s0055, Bostr.2902s0367, Bostr.30275s0290, Bostr.26833s0697, Bostr.7867s0116, Bostr.18351s0421, Bostr.26833s0473, Bostr.13158s0354, Bostr.0556s0478, Bostr.7867s0707, Bostr.20903s0010, Bostr.12302s0102, Bostr.12659s0212, Bostr.18473s0101, Bostr.1460s0094, Bostr.13671s0291, Bostr.19424s0427,
Bostr.26675s0024, Bostr.28625s0215, Bostr.7867s1171, Bostr.26833s0713, Bostr.26675s0352, Bostr.2570s0101, Bostr.15697s0072, Bostr.2902s0336, Bostr.26833s0174, Bostr.27991s0078, Bostr.25463s0161, Bostr.10273s0215, Bostr.0568s0068, Bostr.2128s0154, Bostr.12722s0036, Bostr.7867s0500, Bostr.7128s0076, Bostr.0597s0100, Bostr.22252s0278, Bostr.18351s0027, Bostr.0568s0526, Bostr.19424s0526, Bostr.1460s0072, Bostr.7867s1421, Bostr.18473s0195,
Bostr.10040s0196, Bostr.7365s0055, Bostr.3640s0055, Bostr.7128s0705, Bostr.10273s0080, Bostr.22157s0057, Bostr.6251s0161, Bostr.25219s0223, Bostr.26326s0026, Bostr.8705s0001, Bostr.15697s0090, Bostr.15697s0085, Bostr.13671s0257, Bostr.10689s0096, Bostr.0556s0609, Bostr.0568s0149, Bostr.13129s0172, Bostr.7903s0109, Bostr.0556s0283, Bostr.19046s0068, Bostr.18351s0260, Bostr.10199s0059, Bostr.26833s0088, Bostr.23794s0072, Bostr.28625s0264,
Bostr.23794s0372, Bostr.29827s0253, Bostr.7867s0975, Bostr.0124s0177, Bostr.7128s0133, Bostr.23794s0599, Bostr.29827s0054, Bostr.0556s0776, Bostr.7867s1616, Bostr.3148s0086, Bostr.7867s0567, Bostr.6864s0036, Bostr.19424s1092, Bostr.15774s0245, Bostr.10040s0028, Bostr.25542s0166, Bostr.7128s0074, Bostr.22252s0251, Bostr.20055s0075, Bostr.15774s0203, Bostr.25219s0069, Bostr.2128s0132, Bostr.20903s0009, Bostr.7128s0461, Bostr.12302s0083,
Bostr.26833s0338, Bostr.7867s1345, Bostr.6758s0017, Bostr.23794s0266, Bostr.3288s0018, Bostr.25219s0226, Bostr.28625s0153, Bostr.5022s0044, Bostr.0556s0078, Bostr.1460s0076, Bostr.20505s0141, Bostr.13671s0465, Bostr.7867s0365, Bostr.0556s0008, Bostr.7128s0284, Bostr.26833s0677, Bostr.20129s0230, Bostr.13671s0001, Bostr.7867s0619, Bostr.25993s0087, Bostr.26833s0690, Bostr.5763s0080, Bostr.9017s0008, Bostr.0697s0082, Bostr.0568s0210,
Bostr.3148s0132, Bostr.15774s0078, Bostr.26833s0950, Bostr.2570s0009, Bostr.22252s0095, Bostr.7128s0287, Bostr.23997s0022, Bostr.1460s0134, Bostr.0556s0718, Bostr.28625s0178, Bostr.25542s0230, Bostr.2128s0127, Bostr.3288s0102, Bostr.22252s0164, Bostr.26959s0417, Bostr.26959s0006, Bostr.25219s0125, Bostr.15774s0223, Bostr.7867s1434, Bostr.0124s0181, Bostr.23794s0087, Bostr.30275s0022, Bostr.2570s0013, Bostr.10040s0213, Bostr.19424s0200,
Bostr.7365s0057, Bostr.7867s0320, Bostr.18473s0087, Bostr.7867s0834, Bostr.18473s0032, Bostr.26833s0403, Bostr.7128s0635, Bostr.3288s0034, Bostr.13671s0104, Bostr.2570s0231, Bostr.15774s0059, Bostr.25570s0009, Bostr.25542s0176, Bostr.0568s0501, Bostr.0597s0014, Bostr.0142s0003, Bostr.7200s0045, Bostr.19424s0670, Bostr.19046s0026, Bostr.13129s0494, Bostr.6251s0057, Bostr.6864s0138, Bostr.13671s0458, Bostr.23794s0809, Bostr.12659s0120,
Bostr.14419s0051, Bostr.23997s0007, Bostr.26675s0437, Bostr.7903s0159, Bostr.25219s0310, Bostr.20129s0160, Bostr.0597s0122, Bostr.13158s0240, Bostr.28625s0075, Bostr.16335s0074, Bostr.7867s0451, Bostr.5325s0117, Bostr.0568s0171, Bostr.19424s0848, Bostr.13129s0234, Bostr.26833s0353, Bostr.23794s0251, Bostr.24399s0043, Bostr.18351s0422, Bostr.19424s0903, Bostr.23794s0739, Bostr.7128s0611, Bostr.7128s0634, Bostr.13158s0073, Bostr.2902s0232,
Bostr.0556s0331, Bostr.2618s0009, Bostr.22252s0096, Bostr.13158s0179, Bostr.22252s0127, Bostr.20910s0009, Bostr.28625s0179, Bostr.23794s0608, Bostr.25219s0040, Bostr.15697s0196, Bostr.26675s0043, Bostr.26959s0435, Bostr.2902s0165, Bostr.0568s0322, Bostr.28625s0002, Bostr.10689s0119, Bostr.1460s0194, Bostr.23794s0773, Bostr.7903s0035, Bostr.25993s0181, Bostr.10199s0078, Bostr.25542s0189, Bostr.7903s0063, Bostr.7867s0512, Bostr.0568s0274,
Bostr.7128s0423, Bostr.7867s1458, Bostr.0597s0098, Bostr.18473s0094, Bostr.7903s0176, Bostr.29223s0058, Bostr.20505s0105, Bostr.29344s0006, Bostr.25993s0515, Bostr.20505s0070, Bostr.30275s0240, Bostr.2902s0028, Bostr.25463s0394, Bostr.29827s0244, Bostr.26833s0509, Bostr.7867s0883, Bostr.20129s0209, Bostr.13129s0490, Bostr.1460s0172, Bostr.29044s0055, Bostr.13404s0056, Bostr.25993s0298, Bostr.10040s0241, Bostr.25993s0003, Bostr.25219s0544,
Bostr.29044s0114, Bostr.13129s0374, Bostr.13671s0278, Bostr.19424s0705, Bostr.17584s0021, Bostr.2902s0112, Bostr.12659s0204, Bostr.26833s0658, Bostr.0124s0013, Bostr.25993s0464, Bostr.15697s0455, Bostr.26326s0104, Bostr.6251s0045, Bostr.29223s0145, Bostr.2902s0107, Bostr.3640s0029, Bostr.12659s0295, Bostr.18473s0254, Bostr.2199s0002, Bostr.26833s0526, Bostr.3288s0073, Bostr.25219s0245, Bostr.27991s0063, Bostr.19424s0361, Bostr.16335s0073,
Bostr.20505s0015, Bostr.0568s0104, Bostr.3148s0166, Bostr.30275s0195, Bostr.12659s0002, Bostr.25993s0555, Bostr.7128s0159, Bostr.27991s0160, Bostr.25542s0092, Bostr.23794s0543, Bostr.7867s0926, Bostr.25463s0247, Bostr.7128s0251, Bostr.10273s0097, Bostr.26527s0373, Bostr.2570s0164, Bostr.6251s0130, Bostr.2902s0266, Bostr.25993s0306, Bostr.24513s0112, Bostr.15774s0254, Bostr.29044s0062, Bostr.6251s0144, Bostr.19424s1046, Bostr.13671s0203,
Bostr.0556s0265, Bostr.13671s0050, Bostr.26527s0285, Bostr.20903s0065, Bostr.15697s0057, Bostr.25219s0303, Bostr.7867s0040, Bostr.3359s0135, Bostr.22157s0050, Bostr.10089s0033, Bostr.26675s0435, Bostr.0568s0003, Bostr.23794s0831, Bostr.19424s0740, Bostr.2570s0069, Bostr.26527s0472, Bostr.24513s0083, Bostr.2983s0150, Bostr.3148s0269, Bostr.19424s1097, Bostr.26959s0095, Bostr.29827s0159, Bostr.13129s0405, Bostr.2902s0144, Bostr.29223s0040,
Bostr.19424s0842, Bostr.18473s0090, Bostr.19424s0255, Bostr.15774s0209, Bostr.7867s1432, Bostr.2902s0220, Bostr.26527s0336, Bostr.26833s0527, Bostr.7128s0612, Bostr.7867s0478, Bostr.15774s0233, Bostr.2902s0075, Bostr.25219s0224, Bostr.0556s0499, Bostr.25219s0311, Bostr.7867s1261, Bostr.0556s0094, Bostr.25993s0274, Bostr.0124s0172, Bostr.13158s0087, Bostr.15697s0398, Bostr.0568s0496, Bostr.13671s0048, Bostr.12645s0002, Bostr.26959s0087,
Bostr.0568s0238, Bostr.15697s0200, Bostr.25219s0545, Bostr.3751s0011, Bostr.3148s0267, Bostr.25993s0236, Bostr.0556s0523, Bostr.23794s0203, Bostr.2983s0185, Bostr.18351s0401, Bostr.20505s0107, Bostr.14881s0003, Bostr.13129s0343, Bostr.2128s0040, Bostr.7867s1347, Bostr.13158s0096, Bostr.19424s1058, Bostr.13129s0483, Bostr.13671s0254, Bostr.0697s0021, Bostr.18351s0224, Bostr.24399s0034, Bostr.29827s0058, Bostr.6864s0232, Bostr.1460s0163,
Bostr.25463s0397, Bostr.23794s0387, Bostr.8819s0058, Bostr.26833s0718, Bostr.0568s0021, Bostr.13129s0107, Bostr.9638s0049, Bostr.10689s0097, Bostr.26675s0436, Bostr.26527s0374, Bostr.0568s0254, Bostr.30275s0351, Bostr.7867s0532, Bostr.22157s0008, Bostr.7867s0988, Bostr.7867s0849, Bostr.18473s0166, Bostr.25993s0275, Bostr.2902s0364, Bostr.30275s0420, Bostr.11793s0043, Bostr.8169s0049, Bostr.26833s0072, Bostr.26675s0337, Bostr.10273s0293,
Bostr.3148s0115, Bostr.9345s0057, Bostr.26675s0187, Bostr.13175s0082, Bostr.25542s0012, Bostr.9638s0008, Bostr.7128s0691, Bostr.28243s0060, Bostr.2128s0084, Bostr.10199s0118, Bostr.24513s0056, Bostr.0568s0521, Bostr.11793s0053, Bostr.24513s0106, Bostr.23794s0597, Bostr.10040s0029, Bostr.15697s0450, Bostr.26675s0263, Bostr.12659s0022, Bostr.26527s0442, Bostr.26675s0217, Bostr.7128s0154, Bostr.19424s0134, Bostr.0568s0139, Bostr.7128s0552,
Bostr.20505s0042, Bostr.0697s0105, Bostr.14419s0069, Bostr.19424s0739, Bostr.18351s0312, Bostr.18351s0423, Bostr.19424s0454, Bostr.24513s0209, Bostr.10064s0046, Bostr.9345s0010, Bostr.25542s0113, Bostr.0568s0147, Bostr.20903s0103, Bostr.13208s0046, Bostr.25463s0081, Bostr.3359s0046, Bostr.18473s0151, Bostr.2902s0118, Bostr.12659s0010, Bostr.26833s0551, Bostr.2570s0003, Bostr.18473s0150, Bostr.5022s0108, Bostr.23794s0121, Bostr.1040s0047,
Bostr.5022s0099, Bostr.26959s0233, Bostr.5325s0110, Bostr.7903s0136, Bostr.12659s0100, Bostr.13158s0319, Bostr.28625s0146, Bostr.5763s0068, Bostr.0697s0133, Bostr.12302s0141, Bostr.0556s0067, Bostr.23794s0474, Bostr.3148s0270, Bostr.22252s0321, Bostr.23997s0023, Bostr.2983s0181, Bostr.1460s0155, Bostr.28625s0020, Bostr.7128s0130, Bostr.6251s0051, Bostr.0568s0559, Bostr.13175s0100, Bostr.6864s0048, Bostr.2902s0137, Bostr.2570s0161,
Bostr.26833s0902, Bostr.7128s0252, Bostr.10089s0024, Bostr.6864s0289, Bostr.20505s0140, Bostr.3288s0025, Bostr.3288s0082, Bostr.13158s0182, Bostr.12659s0020, Bostr.0899s0002, Bostr.5763s0053, Bostr.3053s0019, Bostr.19046s0044, Bostr.7867s0004, Bostr.29044s0053, Bostr.7867s0030, Bostr.18351s0331, Bostr.25542s0100, Bostr.28625s0079, Bostr.13129s0115, Bostr.3288s0053, Bostr.29827s0001, Bostr.7128s0285, Bostr.29246s0012, Bostr.10689s0008,
Bostr.7903s0139, Bostr.25463s0354, Bostr.2021s0109, Bostr.7128s0021, Bostr.19424s1001, Bostr.2983s0205, Bostr.13158s0217, Bostr.14419s0061, Bostr.15697s0199, Bostr.0568s0260, Bostr.7867s1157, Bostr.19424s0821, Bostr.10064s0075, Bostr.23794s0607, Bostr.2570s0123, Bostr.0568s0244, Bostr.23794s0708, Bostr.13671s0446, Bostr.26675s0376, Bostr.25542s0177, Bostr.7867s0279, Bostr.27895s0164, Bostr.2983s0049, Bostr.2902s0160, Bostr.2021s0102,
Bostr.26675s0321, Bostr.7867s0148, Bostr.0556s0729, Bostr.13158s0285, Bostr.25542s0018, Bostr.7128s0258, Bostr.12659s0129, Bostr.7305s0031, Bostr.24513s0105, Bostr.7867s1393, Bostr.18351s0092, Bostr.13129s0154, Bostr.0568s0239, Bostr.10040s0212, Bostr.26527s0055, Bostr.24898s0001, Bostr.23794s0598, Bostr.0124s0174, Bostr.23794s0270, Bostr.9345s0043, Bostr.15697s0307, Bostr.26527s0278, Bostr.26959s0241, Bostr.3359s0180, Bostr.7867s1398,
Bostr.0597s0111, Bostr.13671s0038, Bostr.5325s0141, Bostr.7867s0073, Bostr.15697s0375, Bostr.25463s0212, Bostr.29505s0024, Bostr.19424s1013, Bostr.26527s0290, Bostr.13129s0410, Bostr.26833s0180, Bostr.12645s0001, Bostr.7867s1174, Bostr.10273s0285, Bostr.0568s0373, Bostr.2570s0067, Bostr.27991s0097, Bostr.25993s0289, Bostr.25570s0013, Bostr.7867s0793, Bostr.24513s0224, Bostr.15697s0410, Bostr.5325s0111, Bostr.11793s0032, Bostr.6864s0186,
Bostr.18351s0259, Bostr.13158s0140, Bostr.26959s0046, Bostr.7867s1625, Bostr.7903s0009, Bostr.7128s0346, Bostr.20129s0044, Bostr.7867s0259, Bostr.7867s1540, Bostr.2570s0241, Bostr.18351s0074, Bostr.18351s0012, Bostr.1460s0142, Bostr.25542s0141, Bostr.6864s0249, Bostr.6251s0164, Bostr.0568s0280, Bostr.2902s0356, Bostr.29344s0005, Bostr.3640s0003, Bostr.26527s0243, Bostr.2902s0366, Bostr.19424s0907, Bostr.13129s0472, Bostr.6864s0245,
Bostr.0568s0473, Bostr.0556s0342, Bostr.28625s0306, Bostr.20903s0005, Bostr.25219s0431, Bostr.7365s0031, Bostr.19424s1131, Bostr.20129s0355, Bostr.3751s0003, Bostr.13671s0352, Bostr.23794s0351, Bostr.26833s0151, Bostr.2618s0006, Bostr.6758s0080, Bostr.19424s0796, Bostr.15697s0162, Bostr.0697s0114, Bostr.7867s0763, Bostr.23794s0455, Bostr.7867s0712, Bostr.18473s0238, Bostr.22252s0134, Bostr.26833s0736, Bostr.29827s0263, Bostr.0597s0103,
Bostr.10273s0234, Bostr.7867s1403, Bostr.18473s0260, Bostr.7903s0005, Bostr.30275s0321, Bostr.15697s0189, Bostr.25219s0113, Bostr.7128s0153, Bostr.24513s0217, Bostr.15697s0423, Bostr.7867s1407, Bostr.13671s0298, Bostr.26527s0418, Bostr.19424s0360, Bostr.26833s0772, Bostr.3359s0148, Bostr.13129s0173, Bostr.23794s0269, Bostr.25993s0233, Bostr.2983s0144, Bostr.25463s0225, Bostr.14881s0010, Bostr.1460s0135, Bostr.20505s0016, Bostr.18473s0237,
Bostr.23794s0713, Bostr.19424s0969, Bostr.16335s0020, Bostr.6758s0034, Bostr.18473s0104, Bostr.26833s0854, Bostr.7867s0499, Bostr.23794s0577, Bostr.18351s0333, Bostr.23794s0623, Bostr.24513s0179, Bostr.13129s0419, Bostr.13129s0106, Bostr.2983s0184, Bostr.11793s0118, Bostr.19424s0228, Bostr.22252s0112, Bostr.26527s0205, Bostr.7200s0082, Bostr.7200s0046, Bostr.10040s0205, Bostr.24513s0054, Bostr.13671s0258, Bostr.30275s0337, Bostr.7867s1225,
Bostr.20129s0413, Bostr.3148s0162, Bostr.3640s0054, Bostr.23794s0857, Bostr.13671s0075, Bostr.7867s0312, Bostr.6864s0103, Bostr.25463s0337, Bostr.2618s0027, Bostr.7200s0030, Bostr.12302s0048, Bostr.28625s0035, Bostr.14419s0062, Bostr.23794s0185, Bostr.22252s0310, Bostr.22252s0107, Bostr.11793s0127, Bostr.10058s0037, Bostr.7128s0015, Bostr.25219s0094, Bostr.12659s0006, Bostr.10689s0070, Bostr.23794s0856, Bostr.19424s1057, Bostr.26833s0383,
Bostr.19424s0037, Bostr.13158s0155, Bostr.18473s0280, Bostr.22252s0375, Bostr.21942s0014, Bostr.5763s0045, Bostr.26833s0304, Bostr.19424s0697, Bostr.25219s0262, Bostr.2983s0129, Bostr.0597s0077, Bostr.10273s0443, Bostr.7903s0072, Bostr.26326s0073, Bostr.13218s0001, Bostr.22252s0081, Bostr.22252s0080, Bostr.1040s0058, Bostr.10273s0231, Bostr.0556s0139, Bostr.20055s0101, Bostr.18351s0282, Bostr.12659s0029, Bostr.26326s0093, Bostr.29044s0040,
Bostr.23794s0024, Bostr.8169s0029, Bostr.2570s0242, Bostr.30275s0322, Bostr.5022s0010, Bostr.20129s0536, Bostr.6864s0079, Bostr.25993s0443, Bostr.26959s0205, Bostr.7867s0701, Bostr.26675s0031, Bostr.26833s0141, Bostr.7128s0406, Bostr.3148s0011, Bostr.19424s0851, Bostr.7128s0184, Bostr.25993s0290, Bostr.12645s0039, Bostr.7128s0530, Bostr.7903s0047, Bostr.2570s0160, Bostr.25993s0444, Bostr.5763s0014, Bostr.20903s0106, Bostr.23794s0262,
Bostr.2983s0170, Bostr.10064s0047, Bostr.20903s0062, Bostr.25993s0388, Bostr.20505s0075, Bostr.15774s0140, Bostr.22252s0274

Regulon: Bostr.3288s0201 targets
